L-phenylalanine degradation in Physcomitrium patens

Class: Amino-acid degradation. Proteins placed by automatic annotation (unreviewed entries).

Sub-pathway: acetoacetate and fumarate from L-phenylalanine
Step 6 of 6: fumarylacetoacetase (EC 3.7.1.2). Genes: LOC112280837 (A9SZX7), LOC112290128 (A0A2K1JM78)
  4-fumarylacetoacetate + H2O = acetoacetate + fumarate + H(+) [RHEA:10244]

Not placed at a step:
Other members. Genes: LOC112293512 (A0A2K1J6N3)
